L-arabinan degradation in Salipaludibacillus neizhouensis

Class: Glycan metabolism. Proteins placed by automatic annotation (unreviewed entries).

Other members. Genes: CR203_07040 (A0A3A9K5A4), CR203_18335 (A0A3A9K6F6)
